Receptor: P2RX7
Organism: Ovis aries

Ligands in cell-cell communication lists:
1. BGN (Biglycan): listed by ConnectomeDB2025; inferred from the human pair; PMID 19605353